(R)-mevalonate biosynthesis in Lasius niger

Class: Metabolic intermediate biosynthesis. Proteins placed by automatic annotation (unreviewed entries).

Sub-pathway: (R)-mevalonate from acetyl-CoA
Step 2 of 3: hydroxymethylglutaryl-CoA synthase (EC 2.3.3.10). Genes: RF55_12678 (A0A0J7N5E3)
  acetoacetyl-CoA + acetyl-CoA + H2O = (3S)-3-hydroxy-3-methylglutaryl-CoA + CoA + H(+) [RHEA:10188]
Step 3 of 3: hydroxymethylglutaryl-CoA reductase (NADPH) (EC 1.1.1.34). Genes: RF55_5277 (A0A0J7KWE4), RF55_18260 (A0A0J7MUL0)
  (R)-mevalonate + 2 NADP(+) + CoA = (3S)-3-hydroxy-3-methylglutaryl-CoA + 2 NADPH + 2 H(+) [RHEA:15989]
